L-serine biosynthesis in Verticillium alfalfae VaMs.102

Class: Amino-acid biosynthesis. Proteins placed by automatic annotation (unreviewed entries).

Sub-pathway: L-serine from 3-phospho-D-glycerate
Step 1 of 3: phosphoglycerate dehydrogenase (EC 1.1.1.95). Genes: VDBG_08100 (C9ST75)
  (2R)-3-phosphoglycerate + NAD(+) = 3-phosphooxypyruvate + NADH + H(+) [RHEA:12641]
Step 1 of 3: phosphoglycerate dehydrogenase (EC 1.1.1.95); 2-oxoglutarate reductase (EC 1.1.1.399). Genes: VDBG_00015 (C9S898)
  (2R)-3-phosphoglycerate + NAD(+) = 3-phosphooxypyruvate + NADH + H(+) [RHEA:12641]
  (R)-2-hydroxyglutarate + NAD(+) = 2-oxoglutarate + NADH + H(+) [RHEA:49612]
Step 2 of 3: phosphoserine transaminase (EC 2.6.1.52). Genes: VDBG_00093 (C9S8M5)
  O-phospho-L-serine + 2-oxoglutarate = 3-phosphooxypyruvate + L-glutamate [RHEA:14329]
  4-(phosphooxy)-L-threonine + 2-oxoglutarate = (R)-3-hydroxy-2-oxo-4-phosphooxybutanoate + L-glutamate [RHEA:16573]

Not placed at a step:
Other members. Genes: VDBG_06462 (C9SNI7)
